9 > 4 > 8 > 1 > 2
Solanum tuberosum, MapMan bin assignment (Mercator4 v7, UniTato)

Identifier: 9.4.8.1.2
Parent bin: Redox homeostasis > ascorbate-based redox regulation > ascorbate metabolism > L-galactose biosynthesis pathway

Genes assigned to this bin (3):
- Soltu.DM.05G019050
- Soltu.DM.05G019380
- Soltu.DM.08G005060
